Tetrahydrofolate interconversion in Paenimyroides viscosum

Class: One-carbon metabolism. Proteins placed by automatic annotation (unreviewed entries).

Member: glycine hydroxymethyltransferase (EC 2.1.2.1). Genes: glyA (EG242_00810, A0A3P1B7X8)
  (6R)-5,10-methylene-5,6,7,8-tetrahydrofolate + glycine + H2O = (6S)-5,6,7,8-tetrahydrofolate + L-serine [RHEA:15481]
Member: methylenetetrahydrofolate dehydrogenase (NADP(+)) (EC 1.5.1.5); methenyltetrahydrofolate cyclohydrolase (EC 3.5.4.9). Genes: folD (EG242_10880, A0A3P1AX11)
  (6R)-5,10-methylene-5,6,7,8-tetrahydrofolate + NADP(+) = (6R)-5,10-methenyltetrahydrofolate + NADPH [RHEA:22812]
  (6R)-5,10-methenyltetrahydrofolate + H2O = (6R)-10-formyltetrahydrofolate + H(+) [RHEA:23700]
